S-adenosyl-L-methionine biosynthesis in Nocardioides guangzhouensis

Class: Amino-acid biosynthesis. Proteins placed by automatic annotation (unreviewed entries).

Sub-pathway: S-adenosyl-L-methionine from L-methionine
Step 1 of 1: methionine adenosyltransferase (EC 2.5.1.6). Genes: metK (EKO23_10615, A0A4Q4ZFL0)
  L-methionine + ATP + H2O = S-adenosyl-L-methionine + phosphate + diphosphate [RHEA:21080]
